One subsystem of Pnalgiovense (Penicillium-GEMs), a genome-scale metabolic model of Penicillium nalgiovense: 3 reactions and 3 genes.
The model file names no subsystems; reactions are grouped by the subsystem or pathway that their identifiers have in BiGG, VMH, KEGG or MetaCyc, so a group may be only a fragment of its pathway.

reaction | equation | compartment | EC | gene rule | PMID
no name ENZRXN-3401 | 1-octanol + an oxidized electron acceptor → 1-octanal + a reduced electron acceptor | CCO-CYTOSOL | - | PENSP3T00000000159 | -
1-octanal dehydrogenase (NAD+) | NAD+ + H2O + 1-octanal → NADH + octanoate + 2 H+ | CCO-CYTOSOL | - | PENSP3T00000009806 | -
octanoyl-CoA ligase | CoA + ATP + octanoate → AMP + octanoyl-CoA + diphosphate | CCO-CYTOSOL | - | PENSP3T00000002843 | -

Subsystem: octane oxidation